One subsystem of Pcoprophilum (Penicillium-GEMs), a genome-scale metabolic model of Penicillium coprophilum: 4 reactions and 2 genes.
The model file names no subsystems; reactions are grouped by the subsystem or pathway that their identifiers have in BiGG, VMH, KEGG or MetaCyc, so a group may be only a fragment of its pathway.

- ATP + 2'-deoxyadenosine => H+ + ADP + dAMP in the CCO-CYTOSOL. no name ENZRXN-21345, no gene assigned.
- dAMP + ATP => dADP + ADP in the CCO-CYTOSOL. no name ENZRXN-21475, encoded by PENSP1T00000004778.
- ATP + 2'-deoxyguanosine => dGMP + ADP + H+ in the CCO-CYTOSOL. no name ENZRXN-21344, no gene assigned.
- ATP + dGMP => dGDP + ADP in the CCO-CYTOSOL. no name ENZRXN66-4573, encoded by PENSP1T00000005173.

Genes: PENSP1T00000005173, PENSP1T00000004778

Subsystem: purine deoxyribonucleosides salvage